Malonyl-CoA biosynthesis in Streptomyces liliifuscus

Class: Lipid metabolism. Proteins placed by automatic annotation (unreviewed entries).

Sub-pathway: malonyl-CoA from acetyl-CoA
Step 1 of 1: acetyl-CoA carboxytransferase (EC 2.1.3.15). Genes: JEQ17_31740 (A0A7T7REC3)
  N(6)-carboxybiotinyl-L-lysyl-[protein] + acetyl-CoA = N(6)-biotinyl-L-lysyl-[protein] + malonyl-CoA [RHEA:54728]
